Organism: Capsella rubella
Source: PlantRegMap
Method: promoter motif matches that lie in conserved elements or pass the FunTFBS conservation filter

Targets with a functional binding site (FunTFBS) (24):
Carubv10005192m.g, Carubv10012969m.g, Carubv10024574m.g, Carubv10001914m.g, Carubv10008784m.g, Carubv10002893m.g, Carubv10005130m.g, Carubv10008233m.g, Carubv10007963m.g, Carubv10007012m.g, Carubv10028037m.g, Carubv10024513m.g, Carubv10003945m.g, Carubv10025760m.g, Carubv10005700m.g, Carubv10008408m.g, Carubv10012132m.g, Carubv10013213m.g, Carubv10006193m.g, Carubv10014881m.g, Carubv10027630m.g, Carubv10003891m.g, Carubv10007961m.g, Carubv10019820m.g

Targets with a motif in a conserved element (123):
Carubv10026176m.g, Carubv10018735m.g, Carubv10028105m.g, Carubv10019244m.g, Carubv10013574m.g, Carubv10025614m.g, Carubv10015865m.g, Carubv10027087m.g, Carubv10020879m.g, Carubv10010903m.g, Carubv10017573m.g, Carubv10027365m.g, Carubv10011974m.g, Carubv10018504m.g, Carubv10019145m.g, Carubv10024491m.g, Carubv10012904m.g, Carubv10000165m.g, Carubv10015540m.g, Carubv10021509m.g, Carubv10018970m.g, Carubv10012060m.g, Carubv10027154m.g, Carubv10004797m.g, Carubv10001345m.g,
Carubv10014573m.g, Carubv10000775m.g, Carubv10001405m.g, Carubv10005638m.g, Carubv10018977m.g, Carubv10003099m.g, Carubv10004102m.g, Carubv10022458m.g, Carubv10028656m.g, Carubv10007636m.g, Carubv10017434m.g, Carubv10014277m.g, Carubv10028559m.g, Carubv10014716m.g, Carubv10013695m.g, Carubv10020041m.g, Carubv10026349m.g, Carubv10014927m.g, Carubv10022146m.g, Carubv10007994m.g, Carubv10028034m.g, Carubv10006565m.g, Carubv10010503m.g, Carubv10020395m.g, Carubv10019943m.g,
Carubv10026831m.g, Carubv10013791m.g, Carubv10022115m.g, Carubv10017455m.g, Carubv10013354m.g, Carubv10012856m.g, Carubv10003068m.g, Carubv10007810m.g, Carubv10021641m.g, Carubv10017143m.g, Carubv10028265m.g, Carubv10000704m.g, Carubv10002659m.g, Carubv10011385m.g, Carubv10011907m.g, Carubv10007241m.g, Carubv10015458m.g, Carubv10027284m.g, Carubv10006081m.g, Carubv10023521m.g, Carubv10005238m.g, Carubv10007649m.g, Carubv10014306m.g, Carubv10024440m.g, Carubv10014963m.g,
Carubv10025078m.g, Carubv10011400m.g, Carubv10006662m.g, Carubv10021480m.g, Carubv10011308m.g, Carubv10022505m.g, Carubv10014233m.g, Carubv10018684m.g, Carubv10016290m.g, Carubv10026853m.g, Carubv10021201m.g, Carubv10014049m.g, Carubv10002579m.g, Carubv10010868m.g, Carubv10013551m.g, Carubv10014598m.g, Carubv10014843m.g, Carubv10006093m.g, Carubv10010251m.g, Carubv10012143m.g, Carubv10027029m.g, Carubv10003325m.g, Carubv10013835m.g, Carubv10003997m.g, Carubv10011268m.g,
Carubv10000546m.g, Carubv10026658m.g, Carubv10026490m.g, Carubv10019548m.g, Carubv10027938m.g, Carubv10026620m.g, Carubv10007040m.g, Carubv10021593m.g, Carubv10014973m.g, Carubv10010612m.g, Carubv10000093m.g, Carubv10001247m.g, Carubv10027868m.g, Carubv10011276m.g, Carubv10018442m.g, Carubv10025867m.g, Carubv10026064m.g, Carubv10020154m.g, Carubv10019664m.g, Carubv10022937m.g, Carubv10018193m.g, Carubv10022330m.g, Carubv10020805m.g

Regulon: Carubv10009432m.g targets
